23S rRNA modification in Terricaulis silvestris 0127 4

Genome GCF_009792355.1 (Alphaproteobacteria); 6 of 12 orthologous groups present.

- RlmE, 23S rRNA U2552 (ribose-2'-O)-methylase RlmE/FtsJ (COG0293; EC 2.1.1.166): DSM104635_RS11730 (WP_158766377.1, 236 aa)
  uridine(2552) in 23S rRNA + S-adenosyl-L-methionine = 2'-O-methyluridine(2552) in 23S rRNA + S-adenosyl-L-homocysteine + H(+)
- RlmH, 23S rRNA pseudoU1915 N3-methylase RlmH (COG1576; EC 2.1.1.177): DSM104635_RS18550 (WP_158767647.1, 156 aa)
  pseudouridine(1915) in 23S rRNA + S-adenosyl-L-methionine = N(3)-methylpseudouridine(1915) in 23S rRNA + S-adenosyl-L-homocysteine + H(+)
- RlmJ, 23S rRNA A2030 N6-methylase RlmJ (COG2961; EC 2.1.1.266): DSM104635_RS15960 (WP_158767164.1, 274 aa)
  adenosine(2030) in 23S rRNA + S-adenosyl-L-methionine = N(6)-methyladenosine(2030) in 23S rRNA + S-adenosyl-L-homocysteine + H(+)
- RlmK, 23S rRNA G2069 N7-methylase RlmK or C1962 C5-methylase RlmI (COG1092; EC 2.1.1.264): DSM104635_RS11885 (WP_158766405.1, 312 aa)
  guanosine(2069) in 23S rRNA + S-adenosyl-L-methionine = N(2)-methylguanosine(2069) in 23S rRNA + S-adenosyl-L-homocysteine + H(+)
- RlmN, 23S rRNA A2503 and tRNA A37 adenine C2-methylase RlmN (COG0820; EC 2.1.1.192): DSM104635_RS17670 (WP_228446077.1, 387 aa)
  (1) adenosine(2503) in 23S rRNA + 2 reduced [2Fe-2S]-[ferredoxin] + 2 S-adenosyl-L-methionine = 2-methyladenosine(2503) in 23S rRNA + 5'-deoxyadenosine + L-methionine + 2 oxidized [2Fe-2S]-[ferredoxin] + S-adenosyl-L-homocysteine. (2) adenosine(37) in tRNA + 2 reduced [2Fe-2S]-[ferredoxin] + 2 S-adenosyl-L-methionine = 2-methyladenosine(37) in tRNA + 5'-deoxyadenosine + L-methionine + 2 oxidized [2Fe-2S]-[ferredoxin] + S-adenosyl-L-homocysteine
- RluA, 23S rRNA- or tRNA-specific pseudouridine synthase RluA (COG0564; EC 5.4.99.28;EC 5.4.99.29): DSM104635_RS05690 (WP_158765277.1, 344 aa), DSM104635_RS09290 (WP_158765930.1, 245 aa), DSM104635_RS09305 (WP_158765933.1, 332 aa)
  uridine(32) in tRNA = pseudouridine(32) in tRNA; uridine(746) in 23S rRNA = pseudouridine(746) in 23S rRNA
Not found in this genome: RlmF (COG3129), RlmL (COG0116), RlmM (COG2933), RlhA (COG0826), MrnC (COG1939), YhaM (COG3481)
